Organism: Marchantia polymorpha
Source: MapMan bin assignment (PLAZA 5.0)

Genes assigned to this bin (1):
- Mapoly0092s0015

MapMan bin: Lipid metabolism > galactolipid and sulfolipid biosynthesis > digalactosyldiacylglycerol synthase (DGD)
Identifier: 5.3.3
Parent bin: Lipid metabolism > galactolipid and sulfolipid biosynthesis
